Ligand: Pag.A11G000189.1.v3.1
Organism: Populus alba x Populus glandulosa

Receptors in cell-cell communication lists:
Pag.B10G002208.1.v3.1: listed by PlantPhoneDB; from orthologs